Organism: Mus musculus (translated from human by orthology)
Modification: phosphorylation
Evidence: text mining, prediction, high-throughput screens or automatic expansion of pathway diagrams; not curated as such by hand; the effect may be indirect

Proteins and sites reported downstream:
Ptk2: Tyr397 [REACH; PMID 19494199]; Tyr428 [REACH; PMID 19494199]; Tyr861 [REACH; PMID 19494199]; Tyr892 [REACH; PMID 19494199]

Upstream protein: Emp2
Protein name: Epithelial membrane protein 2